MapMan bin: Protein homeostasis > proteolysis > serine-type peptidase activities > S9-class plastidial glutamyl peptidase (CGEP)
Species: Physcomitrium patens
Database: MapMan bin assignment (MapMan store resource 542)
Identifier: 19.4.2.10
Parent bin: Protein homeostasis > proteolysis > serine-type peptidase activities

Genes assigned to this bin (3):
- pp3c23_15570v3.1
- pp3c25_7720v3.1
- pp3c6_17840v3.1
